Organism: Polaribacter haliotis. Proteins placed by automatic annotation (unreviewed entries).

Sub-pathway: dUMP from dCTP (dUTP route)
Step 2 of 2: dUTP diphosphatase (EC 3.6.1.23). Genes: dut (H9I45_10555, A0A7L8ACS0)
  dUTP + H2O = dUMP + diphosphate + H(+) [RHEA:10248]

Pathway: dUMP biosynthesis (pyrimidine metabolism) in Polaribacter haliotis.
